A KEGG organism pathway
Organism: Paenibacillus chitinolyticus (Prokaryotes > Bacteria > Bacilli > Paenibacillus)
Derived from the reference map by orthology, which does not show that the pathway is active here.

Reactions:
1D-myo-Inositol 3-phosphate => myo-Inositol. 1D-myo-Inositol 3-phosphate + H2O <=> myo-Inositol + Orthophosphate (R01187, EC 3.1.3.25). Catalysed by myo-inositol-1(or 4)-monophosphatase: PC41400_08220, PC41400_27525.
Inositol 1-phosphate => myo-Inositol. Inositol 1-phosphate + H2O <=> myo-Inositol + Orthophosphate (R01185, EC 3.1.3.25). Catalysed by myo-inositol-1(or 4)-monophosphatase: PC41400_08220, PC41400_27525.
myo-Inositol <=> 2,4,6/3,5-Pentahydroxycyclohexanone. myo-Inositol + NAD+ <=> 2,4,6/3,5-Pentahydroxycyclohexanone + NADH + H+ (R01183, EC 1.1.1.18). Catalysed by myo-inositol 2-dehydrogenase / D-chiro-inositol 1-dehydrogenase: PC41400_10920.
2,4,6/3,5-Pentahydroxycyclohexanone <=> 3D-3,5/4-Trihydroxycyclohexane-1,2-dione. 2,4,6/3,5-Pentahydroxycyclohexanone <=> 3D-3,5/4-Trihydroxycyclohexane-1,2-dione + H2O (R02782, EC 4.2.1.44). Catalysed by inosose dehydratase: PC41400_06390.
3-Oxopropanoate => Acetyl-CoA. 3-Oxopropanoate + CoA + NAD+ <=> Acetyl-CoA + CO2 + NADH + H+ (R00705, EC 1.2.1.18, 1.2.1.27). Catalysed by malonate-semialdehyde dehydrogenase (acetylating) / methylmalonate-semialdehyde dehydrogenase: mmsA (PC41400_07775).
3-Oxopropanoate => Acetyl-CoA. 3-Oxopropanoate + CoA + NADP+ <=> Acetyl-CoA + CO2 + NADPH + H+ (R00706, EC 1.2.1.18). Catalysed by malonate-semialdehyde dehydrogenase (acetylating) / methylmalonate-semialdehyde dehydrogenase: mmsA.
Glycerone phosphate => D-Glyceraldehyde 3-phosphate. D-Glyceraldehyde 3-phosphate <=> Glycerone phosphate (R01015, EC 5.3.1.1). Catalysed by triosephosphate isomerase (TIM): PC41400_03550.
myo-Inositol 4-phosphate => myo-Inositol. myo-Inositol 4-phosphate + H2O <=> myo-Inositol + Orthophosphate (R01186, EC 3.1.3.25). Catalysed by myo-inositol-1(or 4)-monophosphatase: PC41400_08220, PC41400_27525.
Phytic acid => D-myo-Inositol 1,2,4,5,6-pentakisphosphate. Phytic acid + H2O <=> D-myo-Inositol 1,2,4,5,6-pentakisphosphate + Orthophosphate (R03371, EC 3.1.3.8). Catalysed by 3-phytase: PC41400_26530.
1D-chiro-Inositol <=> 1-Keto-D-chiro-inositol. 1D-chiro-Inositol + NAD+ <=> 1-Keto-D-chiro-inositol + NADH + H+ (R09951, EC 1.1.1.369). Catalysed by myo-inositol 2-dehydrogenase / D-chiro-inositol 1-dehydrogenase: PC41400_10920.
scyllo-Inositol <=> 2,4,6/3,5-Pentahydroxycyclohexanone. scyllo-Inositol + NADP+ <=> 2,4,6/3,5-Pentahydroxycyclohexanone + NADPH + H+ (R09954, EC 1.1.1.-). Catalysed by scyllo-inositol 2-dehydrogenase (NADP+): PC41400_06135.

Name of this pathway: Inositol phosphate metabolism - Paenibacillus chitinolyticus
KEGG pathway pchi00562
Class: Metabolism > Carbohydrate metabolism
